Organism: Sisymbrium irio
Source: PlantRegMap (part 2 of 3)
Method: promoter scan with the factor's binding motif, no further support

Genes with the motif in their promoter, continued:
676776036, 676761348, 676752580, 676752432, 676725712, 676768490, 676789068, 676725346, 676749232, 676723030, 676760412, 676728784, 676716950, 676728634, 676761418, 676738048, 676715554, 676741040, 676746124, 676750110, 676755918, 676740264, 676785142, 676722322, 676727810,
676744306, 676780270, 676717236, 676742884, 676775268, 676780216, 676770380, 676746094, 676714530, 676733540, 676739804, 676789708, 676728788, 676715462, 676790038, 676751116, 676739496, 676727968, 676745232, 676767552, 676792994, 676746130, 676778736, 676756212, 676731072,
676710710, 676747428, 676754416, 676727184, 676783164, 676794134, 676711420, 676710910, 676759162, 676716164, 676771398, 676781318, 676787784, 676717114, 676710022, 676766356, 676764822, 676721240, 676782172, 676730582, 676760512, 676735186, 676727972, 676742808, 676707906,
676717006, 676714020, 676782250, 676750524, 676720910, 676710376, 676751226, 676741834, 676742372, 676771532, 676759056, 676745694, 676715510, 676759190, 676731692, 676758158, 676742824, 676788364, 676732556, 676719346, 676741918, 676722048, 676761456, 676785416, 676789884,
676736326, 676756178, 676718816, 676746326, 676749846, 676791232, 676744750, 676738698, 676790768, 676700328, 676785554, 676780734, 676794466, 676749918, 676785246, 676734900, 676783898, 676766838, 676782548, 676776958, 676709160, 676745480, 676723946, 676745190, 676732880,
676785794, 676703702, 676699548, 676742306, 676713382, 676782650, 676713224, 676721590, 676756094, 676775994, 676735542, 676729936, 676748948, 676777934, 676722228, 676709174, 676714730, 676794744, 676695698, 676789376, 676782672, 676764122, 676768484, 676790418, 676760114,
676700980, 676719470, 676769094, 676760916, 676725084, 676794678, 676724316, 676731732, 676740300, 676727550, 676713078, 676736292, 676704580, 676699454, 676734606, 676698798, 676784170, 676764292, 676728112, 676725522, 676741518, 676753418, 676705558, 676711672, 676778094,
676758744, 676709372, 676784306, 676774052, 676792600, 676748564, 676775708, 676772220, 676702230, 676721416, 676746522, 676792460, 676761212, 676744298, 676733902, 676720578, 676771498, 676772646, 676767482, 676775664, 676738366, 676765654, 676729268, 676751582, 676774116,
676729242, 676740830, 676746946, 676748794, 676703298, 676784768, 676719660, 676794994, 676759302, 676773164, 676727590, 676723158, 676788588, 676719646, 676708450, 676756240, 676706334, 676757326, 676779076, 676722662, 676756390, 676789150, 676788450, 676721478, 676726820,
676735232, 676785036, 676760204, 676768000, 676732376, 676712330, 676743612, 676732278, 676738696, 676766656, 676740622, 676720230, 676750624, 676716952, 676734920, 676784940, 676788840, 676743172, 676757296, 676700132, 676757734, 676721696, 676726442, 676757546, 676733366,
676748850, 676727016, 676739348, 676734086, 676743288, 676719126, 676743542, 676794048, 676744570, 676717262, 676738030, 676709890, 676715666, 676745608, 676762076, 676707244, 676770438, 676707216, 676790652, 676763546, 676737614, 676757276, 676702276, 676729216, 676752468,
676751616, 676785314, 676765888, 676718150, 676751306, 676791618, 676775878, 676738470, 676739618, 676724896, 676736378, 676754496, 676728318, 676706304, 676764256, 676761696, 676703010, 676754058, 676744656, 676742480, 676786738, 676711792, 676774316, 676768718, 676723898,
676776252, 676742910, 676743594, 676745804, 676738206, 676790214, 676720542, 676767938, 676767110, 676726882, 676784570, 676716590, 676737770, 676743354, 676706804, 676732352, 676712592, 676774302, 676723668, 676790682, 676765530, 676788188, 676769498, 676741740, 676734978,
676720486, 676788802, 676761152, 676743704, 676747664, 676755306, 676781134, 676774566, 676715092, 676731428, 676754956, 676759682, 676767108, 676777908, 676721334, 676733128, 676750764, 676743788, 676726774, 676705838, 676713670, 676781142, 676713150, 676754426, 676762130,
676716248, 676696086, 676729442, 676736268, 676736420, 676725418, 676768848, 676742746, 676776046, 676738544, 676751696, 676744734, 676786622, 676755548, 676733484, 676792178, 676743500, 676772462, 676765830, 676737418, 676746042, 676792858, 676780030, 676783728, 676751742,
676742816, 676787164, 676742004, 676734856, 676758842, 676754280, 676781756, 676742226, 676790334, 676749672, 676765358, 676778932, 676767650, 676698368, 676743392, 676776674, 676735448, 676732244, 676728990, 676767588, 676765520, 676730484, 676740818, 676706882, 676707442,
676773122, 676715648, 676790162, 676762746, 676732474, 676727608, 676735762, 676709392, 676720720, 676726302, 676770146, 676772572, 676735738, 676765824, 676771752, 676793782, 676725290, 676775838, 676712804, 676730740, 676721868, 676731450, 676768482, 676719484, 676754848,
676712056, 676720508, 676704404, 676740816, 676776864, 676792314, 676791676, 676760664, 676754160, 676780328, 676714268, 676739672, 676760458, 676733678, 676759970, 676764550, 676725382, 676753826, 676786750, 676762184, 676731478, 676715042, 676714994, 676755150, 676763544,
676753528, 676739220, 676751842, 676734644, 676786874, 676760480, 676788582, 676720796, 676770082, 676703048, 676757184, 676741368, 676747898, 676740668, 676794558, 676734184, 676758506, 676757360, 676789074, 676767310, 676758216, 676729576, 676771018, 676715650, 676717848,
676726424, 676720406, 676792228, 676784008, 676767038, 676732514, 676765542, 676771168, 676741386, 676745224, 676743356, 676743414, 676726032, 676750346, 676730172, 676773102, 676794422, 676743598, 676742736, 676712608, 676780840, 676732408, 676706174, 676721218, 676735728,
676733386, 676746222, 676770282, 676741658, 676747218, 676744956, 676718032, 676785194, 676771310, 676722738, 676761122, 676744756, 676748760, 676785786, 676760876, 676725342, 676737982, 676713724, 676776276, 676769310, 676752048, 676786876, 676721564, 676792568, 676753166,
676769782, 676766784, 676740888, 676791946, 676717730, 676727632, 676740864, 676705552, 676782486, 676713238, 676706590, 676774042, 676725254, 676753414, 676742784, 676750618, 676734234, 676738496, 676705054, 676721938, 676747224, 676739456, 676742456, 676760858, 676727682,
676754672, 676770590, 676711150, 676743134, 676719478, 676735832, 676725588, 676755560, 676729076, 676733148, 676782196, 676764286, 676771488, 676787550, 676789854, 676781952, 676743752, 676718700, 676786100, 676726098, 676787798, 676731430, 676733692, 676784598, 676787952,
676769664, 676744162, 676719008, 676725690, 676739250, 676713770, 676750166, 676784702, 676734572, 676727284, 676767880, 676777962, 676753678, 676786008, 676737080, 676755420, 676747654, 676712678, 676730166, 676755442, 676737682, 676771618, 676745850, 676787880, 676758870,
676715288, 676769330, 676734810, 676753516, 676725020, 676742170, 676706806, 676708064, 676723924, 676784120, 676791628, 676727166, 676784236, 676775048, 676706802, 676778878, 676794618, 676737994, 676736724, 676742682, 676776412, 676775130, 676768390, 676748566, 676737556,
676769452, 676726308, 676741286, 676730024, 676762584, 676765342, 676722070, 676729992, 676777494, 676771740, 676773938, 676735020, 676701814, 676792630, 676708542, 676731082, 676723882, 676752500, 676763836, 676723208, 676741780, 676718658, 676722002, 676759870, 676725246,
676754226, 676762930, 676791580, 676723328, 676774788, 676730988, 676711204, 676759852, 676789182, 676727262, 676774878, 676732022, 676740354, 676710844, 676734960, 676715012, 676742508, 676752412, 676724976, 676724286, 676727958, 676745800, 676768932, 676711872, 676757552,
676753492, 676736328, 676728362, 676723262, 676726918, 676765786, 676742282, 676722074, 676711878, 676776582, 676722980, 676720262, 676792224, 676747064, 676790858, 676754910, 676751948, 676706290, 676724994, 676711282, 676765490, 676722630, 676702988, 676714672, 676749410,
676771080, 676792594, 676700556, 676774966, 676724252, 676754618, 676721688, 676744448, 676713870, 676754466, 676714036, 676717522, 676760952, 676724828, 676703678, 676748448, 676729390, 676761312, 676780144, 676716344, 676713600, 676720948, 676718628, 676785724, 676722808,
676726014, 676703400, 676717830, 676716342, 676774446, 676732500, 676701568, 676730528, 676789278, 676757680, 676732720, 676785522, 676712270, 676774742, 676709200, 676712028, 676740460, 676743212, 676757676, 676789400, 676767834, 676783118, 676713118, 676767340, 676729022,
676733134, 676739942, 676707400, 676707632, 676748472, 676707380, 676709600, 676759220, 676715268, 676731844, 676744564, 676776166, 676723160, 676714384, 676772204, 676778804, 676734532, 676739424, 676786048, 676721924, 676794314, 676781298, 676743360, 676717962, 676730780,
676786236, 676779886, 676754180, 676710730, 676764062, 676793728, 676750586, 676753692, 676717374, 676714358, 676749884, 676781302, 676765296, 676755606, 676701608, 676725886, 676725384, 676782430, 676736872, 676737958, 676751144, 676710758, 676781986, 676729922, 676743188,
676753274, 676735892, 676709708, 676763914, 676725476, 676712352, 676762802, 676788716, 676730580, 676731504, 676771230, 676774774, 676772362, 676714732, 676766094, 676792726, 676747080, 676756826, 676763634, 676751124, 676697170, 676792622, 676746996, 676764110, 676750006,
676726498, 676708734, 676769532, 676748792, 676721808, 676756338, 676708210, 676726164, 676793060, 676785232, 676773882, 676787858, 676713076, 676755002, 676779012, 676754852, 676765910, 676776664, 676772862, 676773482, 676758502, 676758852, 676727022, 676779908, 676761058,
676757386, 676736900, 676750042, 676731822, 676786870, 676711088, 676783516, 676736246, 676710464, 676736842, 676763628, 676779736, 676713592, 676736360, 676729762, 676725756, 676705456, 676773608, 676721012, 676728540, 676791088, 676711056, 676788590, 676755750, 676722402,
676725800, 676757830, 676714960, 676741882, 676775024, 676754900, 676774024, 676738284, 676740476, 676737304, 676761650, 676726134, 676701936, 676697662, 676788442, 676782710, 676755994, 676793316, 676709526, 676724274, 676725910, 676738464, 676769724, 676736654, 676763214,
676744164, 676755970, 676748842, 676700928, 676774136, 676742770, 676751850, 676766596, 676715786, 676745612, 676751196, 676753902, 676747194, 676770106, 676730148, 676730998, 676708254, 676740776, 676766660, 676731090, 676724028, 676722110, 676711934, 676751966, 676754150,
676789170, 676790470, 676724196, 676713314, 676720590, 676720318, 676741710, 676701458, 676721414, 676774564, 676749606, 676779940, 676702412, 676754994, 676786540, 676722622, 676728226, 676789258, 676772590, 676751892, 676754282, 676752448, 676712962, 676731044, 676780990,
676791458, 676718954, 676759956, 676709846, 676709424, 676778502, 676731456, 676721682, 676744974, 676717154, 676753532, 676763006, 676766016, 676768078, 676759438, 676742242, 676724890, 676722080, 676786020, 676726964, 676731046, 676737376, 676773310, 676733820, 676700674,
676709604, 676725730, 676760322, 676734788, 676758148, 676729136, 676790260, 676785020, 676713066, 676791776, 676788702, 676752704, 676752070, 676783618, 676792536, 676759612, 676728792, 676749660, 676716824, 676762708, 676737504, 676752364, 676731208, 676780500, 676766578,
676701328, 676773294, 676698746, 676760608, 676716562, 676755504, 676725738, 676752956, 676766580, 676741792, 676772030, 676778478, 676755466, 676765596, 676730476, 676713250, 676765908, 676759592, 676771272, 676781030, 676746108, 676766704, 676774314, 676708360, 676739870,
676778462, 676783430, 676776502, 676717744, 676763298, 676701680, 676785868, 676769632, 676726550, 676708506, 676756684, 676755400, 676698958, 676779512, 676790644, 676705748, 676781776, 676735660, 676793450, 676743234, 676780360, 676739544, 676746692, 676760276, 676775352,
676741972, 676715260, 676718578, 676790766, 676759468, 676763944, 676728014, 676735686, 676755288, 676775380, 676709422, 676780738, 676771432, 676751314, 676779738, 676765388, 676774018, 676749146, 676726136, 676785396, 676790718, 676794236, 676788162, 676783342, 676787302,
676750972, 676759666, 676751566, 676726928, 676752058, 676731348, 676767272, 676738764, 676781168, 676780730, 676713546, 676786734, 676721168, 676739336, 676774606, 676771820, 676733808, 676793740, 676758676, 676772252, 676731560, 676718316, 676766076, 676737388, 676739138,
676783032, 676722314, 676722726, 676726726, 676707696, 676779410, 676739314, 676772740, 676757042, 676725632, 676722944, 676771142, 676791008, 676713230, 676721976, 676706930, 676704796, 676702542, 676730088, 676721034, 676695616, 676772162, 676788258, 676785574, 676730202,
676778900, 676775916, 676782224, 676740108, 676775316, 676790836, 676792582, 676737330, 676729838, 676725336, 676747306, 676788192, 676762556, 676741832, 676784612, 676786680, 676786322, 676743430, 676708448, 676719626, 676731724, 676792474, 676737122, 676756518, 676756884,
676710680, 676787916, 676737146, 676707994, 676745810, 676792100, 676787268, 676760924, 676747016, 676734578, 676779034, 676725548, 676740034, 676740326, 676749476, 676772686, 676782026, 676736040, 676756368, 676736838, 676757110, 676735134, 676724894, 676722340, 676749218,
676748550, 676785266, 676780994, 676749616, 676793958, 676784590, 676774838, 676765302, 676707710, 676710552, 676776548, 676703498, 676745382, 676769368, 676790078, 676710960, 676763390, 676732510, 676701424, 676773622, 676717586, 676732564, 676720812, 676780746, 676755810,
676762160, 676754586, 676727506, 676702422, 676748140, 676721180, 676767262, 676723758, 676763050, 676742886, 676711766, 676794650, 676764526, 676751090, 676755200, 676774676, 676789104, 676752772, 676706240, 676762824, 676791378, 676761816, 676746690, 676728490, 676709786,
676775956, 676776280, 676744688, 676719862, 676771524, 676763596, 676785436, 676760652, 676759268, 676793504, 676746608, 676730648, 676740942, 676762548, 676768770, 676772228, 676766516, 676769512, 676703984, 676749106, 676753656, 676727584, 676743222, 676711062, 676747996,
676698056, 676742734, 676759962, 676739270, 676741674, 676729940, 676743946, 676727048, 676738704, 676709910, 676713156, 676747946, 676726020, 676724616, 676744258, 676785608, 676747598, 676748988, 676789740, 676789924, 676747848, 676741508, 676760802, 676720374, 676785438,
676791138, 676769250, 676768016, 676723692, 676723292, 676772832, 676753550, 676733478, 676788478, 676789420, 676789462, 676708884, 676725704, 676698286, 676720524, 676752200, 676784576, 676786132, 676708056, 676724520, 676757752, 676734696, 676749826, 676753506, 676789962,
676777848, 676713668, 676751882, 676749662, 676757052, 676746574, 676727302, 676771172, 676766652, 676741422, 676794848, 676780232, 676707674, 676737520, 676735144, 676785144, 676787342, 676761466, 676697936, 676716712, 676739644, 676774398, 676712672, 676711550, 676782902,
676744660, 676762682, 676777438, 676727214, 676787924, 676727076, 676770716, 676763620, 676786702, 676740574, 676710662, 676726410, 676774600, 676759662, 676769914, 676721008, 676734794, 676711288, 676784412, 676773188, 676740382, 676753534, 676787742, 676707128, 676724608,
676713504, 676745976, 676789116, 676759796, 676704736, 676777800, 676726656, 676770498, 676763694, 676793052, 676709798, 676741202, 676728332, 676766694, 676723628, 676717974, 676698362, 676753502, 676770738, 676789140, 676778934, 676748556, 676794806, 676764700, 676755710,
676741962, 676715680, 676771132, 676780084, 676752706, 676778238, 676794770, 676736686, 676726396, 676722098, 676710500, 676735788, 676763630, 676767684, 676744344, 676765516, 676731598, 676767564, 676776922, 676764724, 676709344, 676744700, 676757254, 676724492, 676709258,
676746296, 676760590, 676789318, 676783536, 676740124, 676730232, 676724526, 676705322, 676710586, 676783810, 676740142, 676724458, 676723524, 676794376, 676708468, 676764350, 676787136, 676740510, 676718318, 676774658, 676760864, 676793980, 676702198, 676737986, 676760440,
676768618, 676779654, 676789232, 676730344, 676758100, 676781866, 676754604, 676717712, 676724886, 676784082, 676728916, 676710674, 676719010, 676770574, 676755290, 676742758, 676723430, 676732700, 676766044, 676708446, 676721642, 676721870, 676736924, 676787104, 676719880,
676718644, 676714422, 676727878, 676734406, 676715978, 676725862, 676779374, 676792010, 676786234, 676735156, 676729392, 676735826, 676757340, 676709532, 676753754, 676742674, 676715538, 676754292, 676742182, 676717844, 676713184, 676715640, 676732302, 676766732, 676722700,
676782330, 676772672, 676724718, 676790608, 676709904, 676732596, 676733526, 676712392, 676705096, 676726502, 676717678, 676793462, 676780060, 676741598, 676713812, 676699046, 676752618, 676733602, 676749434, 676706666, 676756394, 676751492, 676729274, 676722388, 676747688,
676778840, 676794730, 676703248, 676786274, 676748184, 676735048, 676749402, 676732380, 676789444, 676719176, 676764402, 676782666, 676747682, 676717350, 676777490, 676761864, 676723912, 676773528, 676793438, 676752944, 676781394, 676756710, 676765206, 676770388, 676773078,
676739678, 676714716, 676710076, 676728338, 676758220, 676706922, 676789836, 676731158, 676737686, 676780432, 676717008, 676772320, 676712048, 676790134, 676785212, 676708168, 676775740, 676710466, 676738214, 676792784, 676762344, 676766426, 676711148, 676737956, 676702626,
676714990, 676731662, 676791450, 676718070, 676761566, 676718098, 676744500, 676726314, 676787052, 676711098, 676765080, 676726198, 676729502, 676745656, 676702122, 676715610, 676698560, 676789276, 676740122, 676703904, 676724710, 676776164, 676705652, 676778916, 676721586,
676774040, 676708714, 676717888, 676726982, 676727602, 676713698, 676765704, 676710556, 676756128, 676722164, 676766268, 676745446, 676771072, 676790190, 676785594, 676730724, 676753102, 676754484, 676767872, 676708306, 676759868, 676755836, 676766768, 676784566, 676773928,
676743716, 676778130, 676751504, 676752112, 676721540, 676757790, 676760978, 676758154, 676790340, 676727994, 676752830, 676721622, 676752698, 676777886, 676792118, 676710998, 676769372, 676710738, 676789212, 676758162, 676772274, 676785362, 676725956, 676794780, 676726884,
676715814, 676706524, 676744966, 676786938, 676720476, 676775950, 676732340, 676771460, 676708546, 676758424, 676733230, 676788710, 676703986, 676735828, 676720814, 676719086, 676755694, 676731812, 676721814, 676748138, 676735922, 676718750, 676774534, 676751220, 676794480,
676763950, 676763340, 676740738, 676758242, 676777524, 676779842, 676757764, 676766302, 676742964, 676778912, 676721296, 676767918, 676766862, 676760026, 676716770, 676751466, 676753144, 676701438, 676787794, 676699308, 676739962, 676780710, 676719268, 676756082, 676781090,
676750084, 676760264, 676735912, 676725172, 676786480, 676706412, 676704970, 676784684, 676728846, 676719718, 676764204, 676762524, 676791436, 676747238, 676730584, 676749620, 676739216, 676736614, 676776354, 676729166, 676751744, 676732970, 676739408, 676732366, 676728432,
676713550, 676779694, 676776352, 676773270, 676739742, 676776222, 676757088, 676715454, 676729650, 676738880, 676776314, 676720422, 676711202, 676697054, 676793068, 676775140, 676755062, 676721594, 676710480, 676709872, 676760046, 676778760, 676779570, 676716508, 676727212,
676708174, 676722178, 676773284, 676766604, 676736400, 676707866, 676786356, 676743086, 676756108, 676732642, 676722230, 676760830, 676769248, 676778856, 676787568, 676723330, 676758878, 676736212, 676760746, 676739066, 676748424, 676787022, 676777924, 676773108, 676792528,
676773194, 676716086, 676761136, 676743786, 676785568, 676720764, 676741666, 676773114, 676698858, 676755468, 676761196, 676783674, 676735894, 676780888, 676792744, 676751510, 676697674, 676716602, 676742852, 676721440, 676706924, 676755558, 676768588, 676730996, 676751836,
676769526, 676717512, 676755262, 676736052, 676728202, 676743318, 676745578, 676761346, 676752246, 676784796, 676781002, 676774220, 676734924, 676706332, 676721438, 676717568, 676741848, 676743244, 676765024, 676700468, 676705100, 676722218, 676729516, 676775736, 676706410,
676733420, 676731636, 676787198, 676781644, 676788438, 676781354, 676752426, 676705660, 676761022, 676704686, 676751498, 676713376, 676717860, 676759556, 676768858, 676756920, 676782146, 676719404, 676730772, 676773902, 676762000, 676724754, 676741404, 676776466, 676772372,
676743906, 676761282, 676757578, 676743204, 676776928, 676784384, 676733950, 676730046, 676786812, 676747242, 676744360, 676780754, 676747494, 676770680, 676729178, 676712384, 676785272, 676729988, 676773146, 676780952, 676704406, 676721070, 676704598, 676707522, 676705360,
676727000, 676760904, 676737782, 676767324, 676783812, 676773394, 676743316, 676738324, 676769354, 676746558, 676735740, 676705006, 676782314, 676700036, 676782980, 676729160, 676772384, 676766526, 676728938, 676703860, 676735488, 676711706, 676790556, 676794094, 676789316,
676751288, 676712230, 676788234, 676789678, 676727976, 676776180, 676732544, 676723702, 676726682, 676719942, 676776598, 676788962, 676785296, 676710634, 676733352, 676753490, 676702574, 676737126, 676750678, 676697870, 676789248, 676740810, 676727182, 676791782, 676755844,
676734806, 676759584, 676784322, 676753060, 676738434, 676756638, 676713406, 676713944, 676792020, 676731130, 676739500, 676751484, 676715028, 676744304, 676761054, 676777220, 676728760, 676745768, 676721184, 676764016, 676747826, 676793890, 676725228, 676720008, 676758796,
676786512, 676742912, 676736642, 676746984, 676754050, 676747942, 676752672, 676785304, 676721996, 676730334, 676790008, 676764648, 676725812, 676766726, 676763804, 676753140, 676793176, 676734602, 676784150, 676714520, 676717812, 676742110, 676759828, 676731530, 676787676,
676754004, 676741138, 676757430, 676706470, 676764412, 676788644, 676714440, 676700392, 676730728, 676764792, 676741796, 676743084, 676767760, 676752284, 676780036, 676762396, 676704758, 676734974, 676740216, 676715262, 676707092, 676735502, 676737516, 676735666, 676698908,
676769792, 676705156, 676728394, 676746950, 676777926, 676732178, 676729156, 676712156, 676792516, 676771768, 676725518, 676724610, 676708348, 676737366, 676711980, 676753594, 676742776, 676710046, 676731224, 676754472, 676760896, 676721720, 676791276, 676784118, 676721204,
676781322, 676790660, 676791022, 676789432, 676775598, 676767016, 676780386, 676712324, 676762490, 676721368, 676771110, 676742222, 676762596, 676721228, 676755296, 676740646, 676711498, 676753738, 676734502, 676715256, 676790916, 676722830, 676759118, 676706586, 676725990,
676762378, 676751756, 676762142, 676745760, 676775890, 676735490, 676766406, 676712068, 676761042, 676714084, 676773166, 676727412, 676786474, 676706286, 676760728, 676720942, 676781484, 676739856, 676748142, 676786642, 676767352, 676706312, 676729172, 676794358, 676747002,
676712760, 676741200, 676782728, 676740352, 676742264, 676758478, 676766852, 676727024, 676792492, 676781968, 676781832, 676785732, 676740906, 676725840, 676778306, 676746952, 676733710, 676725372, 676766014, 676725638, 676784782, 676721346, 676786018, 676752076, 676735006,
676773138, 676709704, 676752866, 676744032, 676775132, 676728080, 676744594, 676726380, 676708416, 676743502, 676779844, 676743328, 676699266, 676745080, 676740176, 676780182, 676723696, 676766468, 676726868, 676704682, 676720478, 676756738, 676717588, 676702112, 676747102,
676773170, 676726234, 676719308, 676745936, 676747578, 676721120, 676751304, 676777660, 676761176, 676790614, 676723870, 676726954, 676788714, 676733256, 676702728, 676762390, 676742402, 676785204, 676755852, 676779348, 676783248, 676773884, 676731118, 676723190, 676708952,
676705462, 676732464, 676720124, 676780180, 676747028, 676713842, 676724964, 676763070, 676781648, 676756786, 676745964, 676743258, 676726316, 676772382, 676770458, 676732430, 676707594, 676743884, 676753650, 676795000, 676729200, 676771926, 676774178, 676717742, 676698432,
676769784, 676701230, 676732180, 676759412, 676754930, 676745350, 676784662, 676726612, 676729380, 676766828, 676780960, 676794060, 676734830, 676773438, 676728422, 676762940, 676773346, 676716184, 676737830, 676768766, 676710486, 676731408, 676729004, 676768868, 676746704,
676759024, 676789860, 676789802, 676734784, 676723776, 676745770, 676747634, 676771552, 676762514, 676772336, 676780558, 676721134, 676727046, 676773214, 676743468, 676751232, 676750114, 676773872, 676710524, 676728308, 676724340, 676740536, 676791954, 676716818, 676758132,
676731772, 676758086, 676793336, 676754504, 676769422, 676779190, 676794674, 676737894, 676731648, 676718812, 676757900, 676714436, 676708388, 676779356, 676793056, 676728020, 676773272, 676779102, 676740914, 676771764, 676760438, 676787554, 676779406, 676760712, 676747070,
676742518, 676774558, 676747580, 676794664, 676769052, 676720838, 676741326, 676729470, 676746118, 676794260, 676777202, 676794370, 676788296, 676704786, 676706646, 676764854, 676739274, 676778930, 676728580, 676710592, 676704684, 676775222, 676728762, 676720202, 676750676,
676768348, 676754136, 676754592, 676734690, 676745714, 676749564, 676789434, 676711650, 676721292, 676721374, 676744614, 676753838, 676734486, 676783966, 676738840, 676790114, 676791830, 676749006, 676713210, 676786324, 676720046, 676734636, 676721400, 676763190, 676728908,
676757502, 676780878, 676697754, 676734622, 676789618, 676724728, 676699904, 676723728, 676731078, 676768446, 676716196, 676737098, 676792390, 676755554, 676704744, 676737548, 676747576, 676736284, 676713832, 676717044, 676749134, 676714390, 676720686, 676775354, 676744860,
676738700, 676746818, 676776186, 676767372, 676711914, 676731316, 676695396, 676740344, 676753288, 676764352, 676774112, 676715146, 676714978, 676768696, 676705540, 676730630, 676734592, 676707396, 676786212, 676770422, 676781146, 676791034, 676787984, 676756696, 676787478,
676770980, 676737062, 676765862, 676774530, 676749122, 676776832, 676734526, 676777204, 676791440, 676774628, 676758758, 676731860, 676756810, 676746896, 676712568, 676789602, 676747112, 676750302, 676766092, 676716720, 676775626, 676773286, 676721412, 676726206, 676759634,
676756590, 676751002, 676786840, 676741654, 676732506, 676756842, 676773230, 676749094, 676754018, 676709520, 676763850, 676786810, 676707810, 676774064, 676749742, 676737912, 676741798, 676722224, 676739176, 676712222, 676705374, 676727856, 676740844, 676736740, 676789174,
676729510, 676718188, 676730468, 676758670, 676753868, 676756546, 676735992, 676720522, 676769008, 676706674, 676721280, 676776202, 676789404, 676704416, 676758684, 676712080, 676754442, 676788248, 676710470, 676774350, 676734274, 676762472, 676762706, 676771472, 676740512,
676718888, 676725392, 676725082, 676763194, 676777546, 676715622, 676793542, 676744636, 676743778, 676724320, 676707394, 676792336, 676722974, 676764048, 676753896, 676706654, 676749454, 676748438, 676733012, 676739750, 676742924, 676749890, 676719024, 676749862, 676726690,
676720606, 676773314, 676736634, 676746746, 676788124, 676747692, 676785110, 676729298, 676756584, 676727236, 676748462, 676715474, 676779600, 676756122, 676737652, 676730962, 676712696, 676775926, 676762950, 676787838, 676731210, 676717858, 676747192, 676761556, 676777854,
676717168, 676729956, 676760428, 676721130, 676759508, 676732512, 676751692, 676774662, 676724442, 676721592, 676729652, 676708836, 676773080, 676700108, 676773116, 676696594, 676739906, 676794966, 676730358, 676721212, 676741410, 676741124, 676740418, 676794706, 676790870,
676707840, 676737368, 676741778, 676710070, 676774068, 676744370, 676768244, 676718704, 676793058, 676792432, 676717956, 676753746, 676765998, 676744686, 676743560, 676730092, 676733388, 676770882, 676763818, 676760614, 676767892, 676709326, 676737696, 676722104, 676752120,
676709364, 676721982, 676722588, 676709010, 676730038, 676790630, 676778524, 676713818, 676755800, 676727924, 676729454, 676706528, 676748912, 676735416, 676750094, 676754386, 676735960, 676719526, 676791654, 676725958, 676717324, 676751060, 676722150, 676741924, 676738108

Regulon: 676717740 targets
